# Oxidative phosphorylation - Streptomyces cinnabarinus
KEGG pathway scir00190
Organism: Streptomyces cinnabarinus (Prokaryotes > Bacteria > Actinomycetota > Streptomyces)
Projected from a reference pathway through KEGG orthologs, so not all of it need apply to this organism.
Class: Metabolism > Energy metabolism

Reactions:
- Succinate + Quinone => Fumarate + Hydroquinone. Quinone + Succinate <=> Hydroquinone + Fumarate (R02164, EC 1.3.5.1). Catalysed by succinate dehydrogenase flavoprotein subunit: sdhA (STRCI_005025), STRCI_005287, STRCI_007102; succinate dehydrogenase iron-sulfur subunit: STRCI_005024, STRCI_005286, STRCI_007103; succinate dehydrogenase cytochrome b subunit: sdhC (STRCI_005027), STRCI_007101; succinate dehydrogenase membrane anchor subunit: STRCI_005026.
- Ubiquinone + NADH + H+ => Ubiquinol + NAD+. Ubiquinone + NADH + H+ + 4 H+ <=> Ubiquinol + NAD+ + 4 H+ (R11945, EC 7.1.1.2). Catalysed by NADH-quinone oxidoreductase subunit A: STRCI_004749, STRCI_004789, STRCI_007267; NADH-quinone oxidoreductase subunit B: STRCI_004750, STRCI_004790; NADH-quinone oxidoreductase subunit C: STRCI_004751, STRCI_004791; NADH-quinone oxidoreductase subunit D: STRCI_004552, STRCI_004752; NADH-quinone oxidoreductase subunit E: nuoE (STRCI_004753); NADH-quinone oxidoreductase subunit F: nuoF (STRCI_004754), STRCI_006679; NADH-quinone oxidoreductase subunit G: STRCI_004755; NADH-quinone oxidoreductase subunit H: nuoH (STRCI_004756), STRCI_004792, STRCI_007269; NADH-quinone oxidoreductase subunit I: nuoI (STRCI_004757), STRCI_004793; NADH-quinone oxidoreductase subunit J: STRCI_004758, STRCI_004794, STRCI_007270; NADH-quinone oxidoreductase subunit K: nuoK (STRCI_004759), nuoK (STRCI_004795); NADH-quinone oxidoreductase subunit L: nuoL (STRCI_004760), STRCI_004796, STRCI_007272; NADH-quinone oxidoreductase subunit M: STRCI_004761, STRCI_004797, STRCI_007273; NADH-quinone oxidoreductase subunit N: nuoN (STRCI_004762), STRCI_004798, STRCI_007274; NAD(P)H-quinone oxidoreductase subunit 4L: STRCI_007271.

Other genes on the map:
- STRCI_000371: NAD(P)/FAD-dependent oxidoreductase [K03885; EC 1.6.5.9]
- STRCI_000920: FAD-dependent oxidoreductase [K03885; EC 1.6.5.9]
- STRCI_001020: FAD-dependent oxidoreductase [K03885; EC 1.6.5.9]
- STRCI_003453: NAD(P)/FAD-dependent oxidoreductase [K03885; EC 1.6.5.9]
- STRCI_003917: NAD(P)/FAD-dependent oxidoreductase [K03885; EC 1.6.5.9]
- STRCI_004984: FAD-dependent oxidoreductase [K03885; EC 1.6.5.9]
- STRCI_007784: FAD-dependent oxidoreductase [K03885; EC 1.6.5.9]
- STRCI_002363: Rieske (2Fe-2S) protein [K03890; EC 7.1.1.8]
- STRCI_002222: cytochrome bc complex cytochrome b subunit [K03891; EC 7.1.1.8]
- STRCI_002362: cytochrome bc complex cytochrome b subunit [K03891; EC 7.1.1.8]
- STRCI_007394: cytochrome b N-terminal domain-containing protein [K03891; EC 7.1.1.8]
- STRCI_002364: c-type cytochrome [K03889; EC 7.1.1.8]
- STRCI_002087: heme o synthase [K02257; EC 2.5.1.141]
- STRCI_002368: cytochrome c oxidase subunit 4 [K27109; EC 7.1.1.9]
- STRCI_002365: heme-copper oxidase subunit III [K02276; EC 7.1.1.9]
- ctaD (STRCI_001846): cytochrome c oxidase subunit I [K02274; EC 7.1.1.9]
- ctaD (STRCI_002369): cytochrome c oxidase subunit I [K02274; EC 7.1.1.9]
- ctaD (STRCI_007151): cytochrome c oxidase subunit I [K02274; EC 7.1.1.9]
- ctaD (STRCI_007440): cytochrome c oxidase subunit I [K02274; EC 7.1.1.9]
- coxB (STRCI_002370): cytochrome c oxidase subunit II [K02275; EC 7.1.1.9]
- STRCI_002083: COX15/CtaA family protein [K02259; EC 1.17.99.9]
- STRCI_004101: cytochrome ubiquinol oxidase subunit I [K00425; EC 7.1.1.7]
- STRCI_008135: cytochrome ubiquinol oxidase subunit I [K00425; EC 7.1.1.7]
- cydB (STRCI_004100): cytochrome d ubiquinol oxidase subunit II [K00426; EC 7.1.1.7]
- STRCI_008134: cytochrome d ubiquinol oxidase subunit II [K00426; EC 7.1.1.7]
- atpA (STRCI_005531): F0F1 ATP synthase subunit alpha [K02111; EC 7.1.2.2, 7.2.2.1]
- atpD (STRCI_005533): F0F1 ATP synthase subunit beta [K02112; EC 7.1.2.2, 7.2.2.1]
- STRCI_005532: F0F1 ATP synthase subunit gamma [K02115]
- STRCI_005530: F0F1 ATP synthase subunit delta [K02113]
- STRCI_005534: F0F1 ATP synthase subunit epsilon [K02114]
- atpB (STRCI_005527): F0F1 ATP synthase subunit A [K02108]
- STRCI_005529: F0F1 ATP synthase subunit B [K02109]
- STRCI_005528: F0F1 ATP synthase subunit C [K02110]
- STRCI_004536: inorganic diphosphatase [K01507; EC 3.6.1.1]
- STRCI_003883: RNA degradosome polyphosphate kinase [K00937; EC 2.7.4.1]
- ppk2 (STRCI_000540): polyphosphate kinase 2 [K22468; EC 2.7.4.34]

Compounds on the reference map, across all species:
H2O; ATP; NAD+; NADH; Oxygen; ADP; Orthophosphate; Diphosphate; Succinate; H+; Fumarate; Triphosphate

Modules complete in this genome:
- NADH:quinone oxidoreductase, prokaryotes (M00144)
- Succinate dehydrogenase, prokaryotes (M00149)
- Cytochrome bc1 complex respiratory unit (M00151)
- Cytochrome c oxidase, prokaryotes (M00155)
- F-type ATPase, prokaryotes and chloroplasts (M00157)
